Streptomycin biosynthesis in Caldimonas brevitalea
Subsystem of KBase model GCF_001017435.1, a genome-scale metabolic model of Caldimonas brevitalea. It holds 6 reactions and 10 genes.
The model file names no subsystems; reactions are grouped by the subsystem or pathway that their identifiers have in BiGG, VMH, KEGG or MetaCyc, so a group may be only a fragment of its pathway.

1. dTTP:alpha-D-glucose-1-phosphate thymidylyltransferase, EC 2.7.7.24
   Glucose-1-phosphate + TTP ⇌ PPi + dTDPglucose  (cytosol)
   Genes: AAW51_RS00710
   KEGG R02328

2. dTDPglucose 4,6-hydro-lyase, EC 4.2.1.46
   dTDPglucose → H2O + dTDP-4-oxo-6-deoxy-D-glucose  (cytosol)
   Genes: AAW51_RS00700
   KEGG R06513

3. dTDP-4-dehydro-6-deoxy-D-glucose 3,5-epimerase, EC 5.1.3.13
   dTDP-4-oxo-6-deoxy-D-glucose ⇌ dTDP-4-oxo-L-rhamnose  (cytosol)
   Genes: AAW51_RS21450 and AAW51_RS00715
   KEGG R06514

4. dTDP-6-deoxy-L-mannose:NADP+ 4-oxidoreductase, EC 1.1.1.133
   NADP + dTDP-rhamnose ⇌ NADPH + H+ + dTDP-4-oxo-L-rhamnose  (cytosol)
   Genes: AAW51_RS21855 and AAW51_RS00705
   KEGG R02777

5. 1D-myo-Inositol 3-phosphate phosphohydrolase, EC 3.1.3.25
   H2O + Inositol 3-phosphate → Phosphate + L-Inositol  (cytosol)
   Genes: AAW51_RS16345
   KEGG R01187

6. ATP:D-glucose 6-phosphotransferase, EC 2.7.1.1, 2.7.1.2
   ATP + D-Glucose ⇌ ADP + H+ + D-glucose-6-phosphate  (cytosol)
   Genes: AAW51_RS15075 and AAW51_RS00925 and AAW51_RS15035
   KEGG R00299